# Folate transport and metabolism - Scleropages formosus (Asian bonytongue)
KEGG pathway sfm04981
Organism: Scleropages formosus (Asian bonytongue) (Eukaryotes > Animals > Fishes > other Teleostei)
Projected from a reference pathway through KEGG orthologs, so not all of it need apply to this organism.
Class: Organismal Systems > Digestive system

## Genes
* mthfd1a (108919610): methylenetetrahydrofolate dehydrogenase (NADP+) / methenyltetrahydrofolate cyclohydrolase / formyltetrahydrofolate synthetase [K00288; EC 1.5.1.5, 3.5.4.9, 6.3.4.3]
* 108925116: betaine--homocysteine S-methyltransferase 1-like [K00544; EC 2.1.1.5]
* bhmt (108925117): betaine--homocysteine S-methyltransferase 1 [K00544; EC 2.1.1.5]
* 108933242: uncharacterized protein LOC108933242 isoform X1 [K00547; EC 2.1.1.10]
* mtr (108939725): methionine synthase isoform X1 [K00548; EC 2.1.1.13]
* tyms (108937066): thymidylate synthase [K00560; EC 2.1.1.45]
* shmt2 (108928362): serine hydroxymethyltransferase, mitochondrial [K00600; EC 2.1.2.1]
* shmt1 (108941554): serine hydroxymethyltransferase, cytosolic [K00600; EC 2.1.2.1]
* fpgs (108922632): folylpolyglutamate synthase [K01930; EC 6.3.2.17]
* 108938037: folylpolyglutamate synthase [K01930; EC 6.3.2.17]
* mthfs (108941260): 5-formyltetrahydrofolate cyclo-ligase [K01934; EC 6.3.3.2]
* 108927021: multidrug resistance-associated protein 1-like [K05665; EC 7.6.2.3]
* 108937236: multidrug resistance-associated protein 1-like [K05665; EC 7.6.2.3]
* abcc1 (108937362): multidrug resistance-associated protein 1-like isoform X1 [K05665; EC 7.6.2.3]
* abcc2 (108918144): canalicular multispecific organic anion transporter 1 [K05666]
* abcc3 (108940045): canalicular multispecific organic anion transporter 2 isoform X1 [K05667]
* 108923179: multidrug resistance-associated protein 5-like [K05668]
* abcc5 (108932364): multidrug resistance-associated protein 5 isoform X1 [K05668]
* abcc4 (108930387): multidrug resistance-associated protein 4 [K05673]
* 108923763: ATP-binding cassette sub-family G member 2-like [K05681]
* abcg2d (108924522): ATP-binding cassette sub-family G member 2-like [K05681]
* abcg2c (108925834): ATP-binding cassette sub-family G member 2-like [K05681]
* 108936711: ATP-binding cassette sub-family G member 2-like [K05681]
* 114910242: ATP-binding cassette sub-family G member 2-like [K05681]
* slc22a6l (108934402): solute carrier family 22 member 6-like [K08203]
* 108925997: riboflavin-binding protein-like [K13649]
* folr (108932358): folate receptor beta [K13649]
* 108935509: riboflavin-binding protein-like [K13649]
* 108939963: riboflavin-binding protein-like [K13649]
* slco2b1 (108921170): solute carrier organic anion transporter family member 2B1-like [K14352]
* 108924248: folate transporter 1-like isoform X1 [K14609]
* 108928622: folate transporter 1-like isoform X1 [K14609]
* 108919651: proton-coupled folate transporter-like [K14613]
* slc46a1 (108932381): proton-coupled folate transporter isoform X1 [K14613]
* mthfr (108924892): methylenetetrahydrofolate reductase (NADPH) [K25004; EC 1.5.1.53]
